Organism: Marinobacter vulgaris. Proteins placed by automatic annotation (unreviewed entries).

Sub-pathway: L-homoserine from L-aspartate
Step 1 of 3: aspartate kinase (EC 2.7.2.4). Genes: DIT71_06540 (A0A2V3ZLB9)
  L-aspartate + ATP = 4-phospho-L-aspartate + ADP [RHEA:23776]
Step 2 of 3: aspartate-semialdehyde dehydrogenase (EC 1.2.1.11). Genes: asd (DIT71_08950, A0A2V3ZMG4)
  L-aspartate 4-semialdehyde + phosphate + NADP(+) = 4-phospho-L-aspartate + NADPH + H(+) [RHEA:24284]
Step 3 of 3: homoserine dehydrogenase (EC 1.1.1.3). Genes: DIT71_12105 (A0A2V3ZJ67)
  L-homoserine + NAD(+) = L-aspartate 4-semialdehyde + NADH + H(+) [RHEA:15757]

Sub-pathway: O-succinyl-L-homoserine from L-homoserine
Step 1 of 1: homoserine O-succinyltransferase (EC 2.3.1.46). Genes: metXS (DIT71_16545, A0A2V3ZH26)
  L-homoserine + succinyl-CoA = O-succinyl-L-homoserine + CoA [RHEA:22008]

Sub-pathway: L-homocysteine from O-succinyl-L-homoserine
Step 1 of 1. Genes: metZ (DIT71_08895, A0A2V3ZM12)
  O-succinyl-L-homoserine + hydrogen sulfide = L-homocysteine + succinate [RHEA:27826]

Sub-pathway: L-methionine from L-homocysteine (MetH route)
Step 1 of 1: methionine synthase (EC 2.1.1.13). Genes: DIT71_08765 (A0A2V3ZPH3)
  (6S)-5-methyl-5,6,7,8-tetrahydrofolate + L-homocysteine = (6S)-5,6,7,8-tetrahydrofolate + L-methionine [RHEA:11172]

Pathway: L-methionine biosynthesis via de novo pathway (amino-acid biosynthesis) in Marinobacter vulgaris.
